FCGR activation

Organism: Canis familiaris
Source: Reactome R-CFA-2029481

Inferred computationally, by protein orthology, from the curated human pathway; names of forms and residue numbers follow that pathway's proteins.

Part of: Fcgamma receptor (FCGR) dependent phagocytosis

Evidence (PubMed): 18322649, 17050193, 12488490

Steps (the source gives no order):

Reaction 1: Cross-linking of FCGRIIA with IgG-coated Ag
Inputs: FCGR2B + Antigen:IgG
Outputs: IgG-Ag:FCGRIIA
Compartment: plasma membrane
Where:
  Antigen:IgG = complex of Antigen, IgG
  IgG = complex of 2 IgG Heavy Chain, 2 Ghost homologue of Ig Antibody Light Chain
  IgG Heavy Chain = complex of Ig Heavy Chain V Region, IgG C region
  Ig Heavy Chain V Region = any of Homologues of IgH heavy chain V-III region VH26 precursor, A0A8I3PVG3, Ig heavy chain V-I region HG3 homologue A0A8I3PVG3, A0A8I3P1N5, Homologues of Ig heavy chain V-III region BRO, Ig heavy chain V-II region ARH-77 homologue A0A8I3P1N5
  Homologues of IgH heavy chain V-III region VH26 precursor = any of IgH  heavy chain V-III region VH26 precursor homologue A0A8I3NWR3, IgH  heavy chain V-III region VH26 precursor homologue A0A8I3P2M2, IgH  heavy chain V-III region VH26 precursor homologue A0A8I3P3T7, IgH  heavy chain V-III region VH26 precursor homologue A0A8I3P4X4, IgH  heavy chain V-III region VH26 precursor homologue A0A8I3P4Y5, IgH  heavy chain V-III region VH26 precursor homologue A0A8I3P6V2, IgH  heavy chain V-III region VH26 precursor homologue A0A8I3P941, IgH  heavy chain V-III region VH26 precursor homologue A0A8I3PD67, IgH  heavy chain V-III region VH26 precursor homologue A0A8I3PDU9, IgH  heavy chain V-III region VH26 precursor homologue A0A8I3PL11, IgH  heavy chain V-III region VH26 precursor homologue A0A8I3PQA6, IgH  heavy chain V-III region VH26 precursor homologue A0A8I3PT15, IgH  heavy chain V-III region VH26 precursor homologue A0A8I3PTN6, IgH  heavy chain V-III region VH26 precursor homologue A0A8I3PUA5, IgH  heavy chain V-III region VH26 precursor homologue A0A8I3PUN5, IgH  heavy chain V-III region VH26 precursor homologue A0A8I3PUP2, IgH  heavy chain V-III region VH26 precursor homologue A0A8I3PUS1, IgH  heavy chain V-III region VH26 precursor homologue A0A8I3PV91, IgH  heavy chain V-III region VH26 precursor homologue A0A8I3PVB5, IgH  heavy chain V-III region VH26 precursor homologue A0A8I3PVC4, IgH  heavy chain V-III region VH26 precursor homologue A0A8I3PWK4, IgH  heavy chain V-III region VH26 precursor homologue A0A8I3PXN9, IgH  heavy chain V-III region VH26 precursor homologue A0A8I3PXQ9, IgH  heavy chain V-III region VH26 precursor homologue A0A8I3PYF1, IgH  heavy chain V-III region VH26 precursor homologue A0A8I3Q5E2, IgH  heavy chain V-III region VH26 precursor homologue A0A8I3QCV8, IgH  heavy chain V-III region VH26 precursor homologue A0A8I3QD99, IgH  heavy chain V-III region VH26 precursor homologue A0A8I3QE86, IgH  heavy chain V-III region VH26 precursor homologue A0A8I3QF04, IgH  heavy chain V-III region VH26 precursor homologue A0A8I3S0G9, IgH  heavy chain V-III region VH26 precursor homologue A0A8I3S0K3, IgH  heavy chain V-III region VH26 precursor homologue A0A8I3S6H5, IgH  heavy chain V-III region VH26 precursor homologue A0A8I3S9C3, IgH  heavy chain V-III region VH26 precursor homologue A0A8I3SAS3, IgH  heavy chain V-III region VH26 precursor homologue A0A8I3SAS7
  Homologues of Ig heavy chain V-III region BRO = any of A0A8I3NWR3, A0A8I3P2M2, A0A8I3P3T7, A0A8I3P4X4, A0A8I3P4Y5, A0A8I3P6V2, A0A8I3P941, A0A8I3PD67, A0A8I3PDU9, A0A8I3PL11, A0A8I3PQA6, A0A8I3PT15, A0A8I3PTN6, A0A8I3PUA5, A0A8I3PUN5, A0A8I3PUP2, A0A8I3PUS1, A0A8I3PV91, A0A8I3PVB5, A0A8I3PVC4, A0A8I3PWK4, A0A8I3PXN9, A0A8I3PXQ9, A0A8I3PYF1, A0A8I3Q5E2, A0A8I3QCV8, A0A8I3QD99, A0A8I3QE86, A0A8I3QF04, A0A8I3S0G9, A0A8I3S0K3, A0A8I3S6H5, A0A8I3S9C3, A0A8I3SAS3, A0A8I3SAS7
  IgG C region = any of A0A8I3P2N6(1-399), A0A8I3P2N6(1-395), A0A8I3P2N6(1-446), A0A8I3P2N6(1-396)
  IgG-Ag:FCGRIIA = complex of FCGR2B, Antigen:IgG
Evidence (PubMed): 11298323, 19494328, 12077245, 7521687, 2529342, 11741917, 7718892

Reaction 2: Cross-linking of FCGRIA with IgG-coated Ag
Inputs: Antigen:IgG + FCGRIA:CD3G homodimer
Outputs: IgG-Ag:FCGRIA:CD3G homodimer
Compartment: plasma membrane
Where:
  FCGRIA:CD3G homodimer = complex of CD3G homodimer, FCGR1A
  CD3G homodimer = complex of 2 CD3G
  IgG-Ag:FCGRIA:CD3G homodimer = complex of Antigen:IgG, FCGRIA:CD3G homodimer
Evidence (PubMed): 7516890, 12077245, 8415618, 7512959, 8541526, 2974947, 8611682, 8327478

Genes (41): A0A8I3NWR3, A0A8I3P1N5, A0A8I3P2M2, A0A8I3P2N6, A0A8I3P3T7, A0A8I3P4X4, A0A8I3P4Y5, A0A8I3P6V2, A0A8I3P941, A0A8I3PD67, A0A8I3PDU9, A0A8I3PL11, A0A8I3PQA6, A0A8I3PT15, A0A8I3PTN6, A0A8I3PUA5, A0A8I3PUN5, A0A8I3PUP2, A0A8I3PUS1, A0A8I3PV91, A0A8I3PVB5, A0A8I3PVC4, A0A8I3PVG3, A0A8I3PWK4, A0A8I3PXN9, A0A8I3PXQ9, A0A8I3PYF1, A0A8I3Q5E2, A0A8I3QCV8, A0A8I3QD99, A0A8I3QE86, A0A8I3QF04, A0A8I3S0G9, A0A8I3S0K3, A0A8I3S6H5, A0A8I3S9C3, A0A8I3SAS3, A0A8I3SAS7, CD3G, FCGR1A, FCGR2B